Organism: Bradymonas sediminis FA350, genome GCF_003258315.1 (Other_Proteobacteria); 7 of 15 orthologous groups of one pathway present.

- FabG, 3-oxoacyl-[acyl-carrier-protein] reductase (COG1028; EC 1.1.1.100): DN745_RS03460 (WP_111332214.1, 258 aa), DN745_RS04645 (WP_111332598.1, 254 aa), DN745_RS05560 (WP_111332861.1, 236 aa), DN745_RS08465 (WP_111333823.1, 256 aa), DN745_RS09190 (WP_111334198.1, 3108 aa), DN745_RS14010 (WP_204355000.1, 506 aa), DN745_RS14630 (WP_111335982.1, 282 aa), DN745_RS17225 (WP_111336802.1, 258 aa), DN745_RS18595 (WP_111337310.1, 467 aa), DN745_RS18620 (WP_111337324.1, 310 aa)
  a (3R)-hydroxyacyl-[ACP] + NADP(+) = a 3-oxoacyl-[ACP] + NADPH + H(+)
- FabB, 3-oxoacyl-[acyl-carrier-protein] synthase (COG0304; EC 2.3.1.41): DN745_RS09190 (WP_111334198.1, 3108 aa)
  a fatty acyl-[ACP] + malonyl-[ACP] + H(+) = a 3-oxoacyl-[ACP] + holo-[ACP] + CO2
- PaaJ, Acetyl-CoA acetyltransferase (COG0183; EC 2.3.1.9): DN745_RS00530 (WP_111331149.1, 443 aa), DN745_RS10320 (WP_111334596.1, 393 aa), DN745_RS11560 (WP_162687625.1, 420 aa), DN745_RS13880 (WP_111335768.1, 393 aa)
  2 acetyl-CoA = acetoacetyl-CoA + CoA
- FadB, 3-hydroxyacyl-CoA dehydrogenase (COG1250; EC 1.1.1.35): DN745_RS00535 (WP_111331151.1, 722 aa), DN745_RS03760 (WP_162687433.1, 292 aa), DN745_RS13875 (WP_111335766.1, 801 aa)
  a (3S)-3-hydroxyacyl-CoA + NAD(+) = a 3-oxoacyl-CoA + NADH + H(+)
- CaiD, Enoyl-CoA hydratase/carnithine racemase (COG1024; EC 4.2.1.17;EC 4.2.1.149): DN745_RS00535 (WP_111331151.1, 722 aa), DN745_RS00555 (WP_111331159.1, 262 aa), DN745_RS03755 (WP_239497565.1, 275 aa), DN745_RS06010 (WP_111332992.1, 261 aa), DN745_RS07765 (WP_204355111.1, 286 aa), DN745_RS13875 (WP_111335766.1, 801 aa), DN745_RS14280 (WP_111335884.1, 260 aa)
  (1) a 4-saturated-(3S)-3-hydroxyacyl-CoA = a (3E)-enoyl-CoA + H2O. (2) a (3S)-3-hydroxyacyl-CoA = a (2E)-enoyl-CoA + H2O; (R)-carnitinyl-CoA = crotonobetainyl-CoA + H2O
- CaiA, Acyl-CoA dehydrogenase (COG1960; EC 1.3.99.-): DN745_RS00865 (WP_111331265.1, 588 aa), DN745_RS03645 (WP_111332282.1, 586 aa), DN745_RS03750 (WP_111332318.1, 387 aa), DN745_RS07720 (WP_111333562.1, 384 aa), DN745_RS08645 (WP_204355122.1, 778 aa), DN745_RS11600 (WP_111335032.1, 388 aa), DN745_RS11825 (WP_111335104.1, 635 aa), DN745_RS15375 (WP_111336184.1, 596 aa), DN745_RS15810 (WP_111336298.1, 392 aa), DN745_RS17350 (WP_111336847.1, 388 aa), DN745_RS17370 (WP_239497598.1, 77 aa)
- AcpP, Acyl carrier protein (COG0236): DN745_RS01150 (WP_111331371.1, 79 aa), DN745_RS05600 (WP_111332873.1, 1619 aa), DN745_RS09190 (WP_111334198.1, 3108 aa)
Not found in this genome: AccA (COG0825), AccB (COG0511), AccC (COG0439), AccD (COG0777), FabD (COG0331), FabH (COG0332), FabA (COG0764), FabI (COG0623)

Pathway or system: Fatty acids biosynthesis.
